(3S)-linalool biosynthesis

Organism: Olea europaea var. sylvestris
Source: Oeuropaea_sylvestrisCyc enzyme list, placed on PMN pathways by enzyme name (computationally predicted pathway/genome database)

Identifier: PWY-7141
Synonyms: (S)-linalool biosynthesis; S-(+)-linalool biosynthesis
Pathway class: Aroma Compound Biosynthesis; Linalool Biosynthesis
Linked pathways: prenyl diphosphate -> mevalonate pathway I
Expected taxonomic range: Eukaryota
Expected taxonomic range: Eukaryota
References: PMID 15031409, 17440821, 15668008, 21488169, 11848932, 7864636, 20675444

Summary (from the reference record of this pathway):
General Background Linalool (3,7-dimethyl-1,6-octadien-3-ol), also spelt linaloöl) is an acyclic monoterpene alcohol with a pleasant fragrance associated with a diverse array of plants [PMID 7522061]. It is found in lavender, bergamot, jasmine, basil, rosemary, sage, star-anise, cinnamon, clove, nutmeg, coriander, cardamom, ginger, black pepper and mandarin, and is one of the three terpene compounds principally responsible for Muscat aroma. Linalool is a primary compound in floral scent research. Both enantiomeric forms, (3R)-linalool and (3S)-linalool, occur in nature. Linalool is involved as an attractant in plant interactions with pollinators, herbivores and parasitoids. It has also been shown to be induced by artificial wounding and by jasmonic acid [PMID 17440821]. The de novo synthesis of linalool has been demonstrated in floral tissues [PMID 17440821], barks and roots. Junipers, dicots and monocots emit linalool along with other monoterpenoids. Even though fungi typically do not produce monoterpenes, the de novo synthesis of linalool was demonstrate in some fungi, including the wine yeast strain, Saccharomyces cerevisiae M522, in the absence of grape derived precursors [PMID 15668008]. Recently, it has been demonstrated that linalool is a potent precursor for an advanced biofuel. It can be chemically converted to 1-methyl-cyclopent-2-enol and isobutylene. Dehydration of the alcohol gives rise to methylcyclopentadiene dimers which can be converted into a high density fuel [PMID 21488169]. About this Pathway This pathway naturally occurs in the plant Clarkia breweri, which produces a variety of terpenoids, with (3S)-linalool being a predominant one. GPP synthase (GPPS) catalyzes the synthesis of the C10 monoterpene geranyl diphosphate (GPP) from the C5 compounds isopentenyl diphosphate and dimethylallyl diphosphate [PMID 11848932]. A cDNA encoding the small subunit of the enzyme was isolated from Clarkia breweri and shown to have 45% amino acid sequence identity to the Mentha x piperita GPPS small subunit (GPPS.SSU) [PMID 15031409]. When the Clarkia breweri small subunit was coexpressed with the large subunit of GPPS from Mentha x piperita, it demonstrated geranyl diphosphate synthase activity in vitro [PMID 15031409]. The gene encoding the large subunit of the enzyme has not yet been isolated from Clarkia breweri. (3S)-linalool is produced in a single step from geranylpyrophosphate (GPP) by the monomeric enzyme EC 4.2.3.25, S-linalool synthase (LIS) [PMID 7864636]. LIS activity is detected only in floral tissues of the plant. The pathway was engineered in Saccharomyces cerevisiae to promote the production of (3S)-linalool for commercial purposes. The HMG genes were mutated in Saccharomyces cerevisiae to increase flux through the mevalonate pathway, giving rise to a higher yield of the precursor geranyl diphosphate. The Clarkia breweri Lis gene was simultaneously introduced to produce (S)-linalool synthase which led to enhanced synthesis of (3S)-linalool in yeast [PMID 20675444].

Reactions in order:
1. prenyl diphosphate + 3-methylbut-3-en-1-yl diphosphate => geranyl diphosphate + diphosphate (EC 2.5.1.1; GPPSYN-RXN)
   enzyme: geranyl diphosphate synthase, encoded by Oeu062587.1, Oeu045086.1, Oeu035786.1, Oeu028954.1, Oeu030960.2, Oeu032719.1, Oeu025974.1, Oeu002783.1, Oeu041816.1, Oeu031384.1
2. geranyl diphosphate + H2O => (3S)-linalool + diphosphate (EC 4.2.3.25; 4.2.3.25-RXN)
   enzyme: (3S)-linalool synthase, encoded by Oeu050565.1, Oeu050569.1, Oeu050545.1, Oeu050566.1, Oeu050556.1, Oeu050560.1, Oeu050562.1, Oeu050567.1

Genes (18): Oeu062587.1, Oeu045086.1, Oeu035786.1, Oeu028954.1, Oeu030960.2, Oeu032719.1, Oeu025974.1, Oeu002783.1, Oeu041816.1, Oeu031384.1, Oeu050565.1, Oeu050569.1, Oeu050545.1, Oeu050566.1, Oeu050556.1, Oeu050560.1, Oeu050562.1, Oeu050567.1
